UDP-alpha-D-xylose biosynthesis in Microvirga vignae

Class: Nucleotide-sugar biosynthesis. Proteins placed by automatic annotation (unreviewed entries).

Other members. Genes: AA309_03255 (A0A0H1RI14)
